Naphthalene degradation in Lyngbya sp. PCC 8106
Subsystem of Lyngbya_sp__PCC_8106_net_KBase_model (jackmeersman/ComputationalBiologyResearch), a genome-scale metabolic model of Lyngbya sp. PCC 8106. It holds 8 reactions and 5 genes.
The model file names no subsystems; reactions are grouped by the subsystem or pathway that their identifiers have in BiGG, VMH, KEGG or MetaCyc, so a group may be only a fragment of its pathway.

1. rxn04723, EC 1.2.1.-
   H2O + NAD + 3-Methylsalicylaldehyde ⇌ NADH + 2 H+ + 3-Methylsalicylate  (cytosol_0)
   Genes: kb|g.761.peg.6030

2. 3E 4 2 hydroxyphenyl 2 oxobut 3 enoate hydro lyase, EC 4.1.2.45, 4.2.1.-
   Pyruvate + Salicylaldehyde ⇌ H2O + trans-O-Hydroxybenzylidenepyruvate  (cytosol_0)
   Genes: kb|g.761.peg.2814 or kb|g.761.peg.4228

3. 2 naphthylmethanol NAD oxidoreductase, EC 1.1.1.1
   NAD + (2-Naphthyl)methanol ⇌ NADH + H+ + 2-Naphthaldehyde  (cytosol_0)
   Genes: kb|g.761.peg.2170 or kb|g.761.peg.1082

4. rxn04737, EC 1.2.1.-
   H2O + NAD + 2-Naphthaldehyde ⇌ NADH + 2 H+ + 2-Naphthoic acid  (cytosol_0)
   Genes: kb|g.761.peg.6030

5. salicylaldehyde:NAD+ oxidoreductase, EC 1.2.1.-, 1.2.1.65
   H2O + NAD + Salicylaldehyde ⇌ NADH + 2 H+ + SALC  (cytosol_0)
   Genes: kb|g.761.peg.6030

6. 1 hydroxymethylnaphthalene NAD oxidoreductase, EC 1.1.1.1
   NAD + 1-Naphthalenemethanol ⇌ NADH + H+ + 1-Naphthaldehyde  (cytosol_0)
   Genes: kb|g.761.peg.1082 or kb|g.761.peg.2170

7. rxn04727, EC 1.2.1.-
   H2O + NAD + 1-Naphthaldehyde ⇌ NADH + 2 H+ + 1-Naphthoic acid  (cytosol_0)
   Genes: kb|g.761.peg.6030

8. rxn04744, EC 1.2.1.-
   H2O + NAD + 4-Hydroxymethylsalicylaldehyde ⇌ NADH + 2 H+ + 4-Hydroxymethylsalicylate  (cytosol_0)
   Genes: kb|g.761.peg.6030

Genes: kb|g.761.peg.6030, kb|g.761.peg.2814, kb|g.761.peg.4228, kb|g.761.peg.2170, kb|g.761.peg.1082